# Ether lipid metabolism - Providencia sp. TYF-12
KEGG pathway prov00565
Organism: Providencia sp. TYF-12 (Prokaryotes > Bacteria > Enterobacteria > Providencia)
Projected from a reference pathway through KEGG orthologs, so not all of it need apply to this organism.
Only part of this genome's gene assignments is listed here.
Class: Metabolism > Lipid metabolism

Reactions
O-1-Alk-1-enyl-2-acyl-sn-glycero-3-phosphoethanolamine => 1-(1-Alkenyl)-sn-glycero-3-phosphoethanolamine. O-1-Alk-1-enyl-2-acyl-sn-glycero-3-phosphoethanolamine + H2O <=> 1-(1-Alkenyl)-sn-glycero-3-phosphoethanolamine + Carboxylate (R07379, EC 3.1.1.4). Catalysed by phospholipase A1/A2: pldA (ABE954_20500).
1-Radyl-2-acyl-sn-glycero-3-phosphocholine => 1-Organyl-2-lyso-sn-glycero-3-phosphocholine. 1-Radyl-2-acyl-sn-glycero-3-phosphocholine + H2O <=> 1-Organyl-2-lyso-sn-glycero-3-phosphocholine + Carboxylate (R07387, EC 3.1.1.4). Catalysed by phospholipase A1/A2: pldA.
